Organism: Miscanthus sinensis
Source: MapMan bin assignment (PLAZA 5.0)

Genes assigned to this bin (15):
Misin03G137700, Misin05G223100, Misin06G085000, Misin06G223000, Misin06G229000, Misin07G327500, Misin13G095200, Misin16G223600, Misin17G229400, Misin18G191800, Misin19G181800, Misin19G185800, MisinT213000, MisinT241900, MisinT459600

MapMan bin: Lipid metabolism > glycerolipid biosynthesis > diacylglycerol > phosphatidate phosphatase (LPP-alpha)
Identifier: 5.2.2.1
Parent bin: Lipid metabolism > glycerolipid biosynthesis > diacylglycerol
